Glutathione biosynthesis in Junco hyemalis

Class: Sulfur metabolism. Proteins placed by automatic annotation (unreviewed entries).

Sub-pathway: glutathione from L-cysteine and L-glutamate
Step 1 of 2: glutamate--cysteine ligase (EC 6.3.2.2). Genes: ENSJHYG00000014561.1 (A0A8C5NRR7)
  L-cysteine + L-glutamate + ATP = gamma-L-glutamyl-L-cysteine + ADP + phosphate + H(+) [RHEA:13285]
Step 2 of 2: glutathione synthase (EC 6.3.2.3). Genes: ENSJHYG00000004695.1 (A0A8C5INS0)
  gamma-L-glutamyl-L-cysteine + glycine + ATP = glutathione + ADP + phosphate + H(+) [RHEA:13557]
  gamma-L-glutamyl-(2S)-2-aminobutanoate + glycine + ATP = ophthalmate + ADP + phosphate + H(+) [RHEA:72075]

Not placed at a step:
Other members. Genes: ENSJHYG00000001230.1 (A0A8C5ICP4)
